2-deoxy-D-ribose 1-phosphate degradation in Halobacillus mangrovi

Class: Carbohydrate degradation. Proteins placed by automatic annotation (unreviewed entries).

Sub-pathway: D-glyceraldehyde 3-phosphate and acetaldehyde from 2-deoxy-alpha-D-ribose 1-phosphate
Step 2 of 2: deoxyribose-phosphate aldolase (EC 4.1.2.4). Genes: deoC (HM131_09255, A0A1W5ZUV0)
  2-deoxy-D-ribose 5-phosphate = D-glyceraldehyde 3-phosphate + acetaldehyde [RHEA:12821]
